Interferon type I signaling
Organism: Equus caballus. WikiPathways WP585.
This pathway was inferred from Homo sapiens pathway WP585.gpml (WP585_r137059) with a 98.0% conversion rate.
Classified as: Jak-Stat signaling pathway; immune response pathway

The type I IFNs (IFNα family, IFNβ, IFNω, IFNε and IFNκ) all bind to and signal via the type I IFN receptor complex. The type I receptor consists of two main IFNAR1, IFNAR2c receptor chains and other accessory proteins. The pathway above  (WP585) describes the Type I Interferon signaling pathways and shows both classical IFN signaling via the JAK-STAT pathway (dark lines) and other non-canonical IFN signaling pathways.


Proteins on this pathway have targeted assays available via the CPTAC Assay Portal.

How the pathway is wired (the order is not curated; it follows the arrows of the diagram):
1. IFNAR2 binds IFNAR1
2. IFNAR1 leads to 3xIFNAR2:JAK1:IFNAR1:TYK2 complex (dashed line)
3. IFNAR1 binds GAB2 {P}
4. 3xIFNAR2:JAK1:IFNAR1:TYK2 complex leads to ZAP70
5. 3xIFNAR2:JAK1:IFNAR1:TYK2 complex binds STAT3
6. 3xIFNAR2:JAK1:IFNAR1:TYK2 complex leads to STAT1
7. 3xIFNAR2:JAK1:IFNAR1:TYK2 complex leads to REL (dashed line)
8. ZAP70 binds CRKL
9. CRKL leads to STAT5A {P}
10. STAT3 binds STAT3
11. STAT1 binds STAT3
12. STAT1 binds GAS
13. REL binds NFkB
14. LCK binds ZAP70
15. PRMT1 binds IFNAR1
16. SOCS1 inhibits TYK2
17. TYK2 leads to IFNAR1
18. TYK2 leads to STAT5A {P}
19. TYK2 leads to VAV1 {P}
20. TYK2 leads to CBL {P}
21. TYK2 leads to STAT2 {P}:IRF9:STAT1 {P} complex
22. TYK2 leads to STAT1 {P}
23. TYK2 binds STAT4
24. VAV1 {P} leads to RAC1
25. RAC1 modifies RAC1
26. RAC1 leads to MAP3K1 {P}
27. MAP3K1 {P} leads to MAP2K6 {P}
28. MAP3K1 {P} leads to MAP2K3 {P}
29. MAP2K6 {P} leads to MAPK14 {P}
30. MAPK14 {P} leads to RPS6KA5 {P}
31. MAPK14 {P} leads to RPS6KA4 {P}
32. RPS6KA5 {P} leads to CREB1 {P}
33. CREB1 {P} binds CREB
34. RPS6KA4 {P} leads to CREB1 {P}
35. MAP2K3 {P} leads to MAPK14 {P}
36. CBL {P} binds FYN {P}
37. CBL {P} binds CRKL {P}
38. CRKL {P} binds RAPGEF1
39. RAPGEF1 leads to RAP1A
40. STAT1 {P} binds STAT1 {P}
41. STAT1 {P} binds GAS
42. STAT4 binds STAT4
43. SOCS3 inhibits 3xIFNAR2:JAK1:IFNAR1:TYK2 complex
44. PTPN11 inhibits JAK1
45. PTPN11 inhibits STAT2 {P}:IRF9:STAT1 {P} complex
46. JAK1 binds IFNAR2
47. JAK1 leads to (IRS1, IRS2 {P})
48. IFNAR2 leads to STAT2 (dashed line)
49. (IRS1, IRS2 {P}) binds PIK3R1
50. PIK3R1 leads to PIK3R2 {P}
51. PIK3R1 leads to PIK3CD
52. PIK3R2 {P} leads to PIK3CD
53. PI3K complex (PIK3CD:PIK3R1:PIK3R2 {P} complex) leads to MTOR
54. MTOR leads to mTORC1 (RPTOR:MLST8:MTOR complex)
55. mTORC1 (RPTOR:MLST8:MTOR complex) leads to RPS6KB1 {P}
56. mTORC1 (RPTOR:MLST8:MTOR complex) inhibits EIF4EBP1 {P}
57. RPS6KB1 {P} stimulates EIF4B
58. RPS6KB1 {P} inhibits PDCD4
59. RPS6KB1 {P} leads to RPS6 {P}
60. EIF4B leads to EIF4A1
61. EIF4A1 leads to TRANSLATION INITIATION
62. PDCD4 inhibits EIF4A1
63. RPS6 {P} leads to TRANSLATION INITIATION
64. EIF4EBP1 {P} inhibits EIF4E
65. EIF4E leads to TRANSLATION INITIATION
66. GTP binds RAC1
67. GDP binds RAC1
68. STAT1 {P} binds STAT2 {P}
69. STAT2 {P} binds IRF9
70. IRF9 binds GAS
71. IRF9 binds ISRE
72. 2xSTAT3 complex binds GAS
73. PIAS3 inhibits Gamma activated sequence
74. PIAS1 inhibits GAS
75. PIAS1 inhibits ISRE

Also drawn, without a connecting line: PTPRC; STAT1; STAT3; MAPKAP1; PTPN6; RACK1; CRK {P}

Members (54): GAB2, CRK, CBL, RAPGEF1, RPS6KB1, PTPN6, IFNAR2, JAK1, MAPKAP1, CRKL, EIF4E, PIAS1, EIF4EBP1, RPTOR, PDCD4, STAT3, IRS1, SOCS1, SOCS3, FYN, IFNAR1, STAT1, STAT2, EIF4B, PIK3CD, RAC1, PTPN11, MAP2K3, STAT4, ZAP70, PTPRC, IRF9, PIAS3, RPS6KA4, TYK2, MTOR, MLST8, EIF4A1, LCK, REL, CREB1, STAT5A, PRMT1, MAP2K6, RAP1A, IRS2, RPS6KA5, PIK3R1, VAV1, RPS6, MAP3K1, RACK1, MAPK14, PIK3R2

Compounds: GTP (CHEBI:15996), GDP (CHEBI:17552)

Diagram labels: Type I IFNs; Type I IFN receptor complex; Trans-signaling; Negative regulators of IFN signaling; ISGF3 complex; Interferon stimulated response element; Negative regulators of IFN transcription
Notes on components:
- IFNAR1: INTERFERON RECEPTOR
- IFNAR2: INTERFERON RECEPTOR
Literature for components:
- GAB2 {P}: PMID 17604604
- CRK {P}: PMID 10428508
- CBL {P}: PMID 8780698
- IFNAR2: PMID 7665574
- JAK1: PMID 8232552, 9305869
- CRKL {P}: PMID 9374471
- PIAS1: PMID 9724754
- IRS1: PMID 7608146
- SOCS1: PMID 9857039
- FYN {P}: PMID 9196040
- IFNAR1: PMID 2153461
- PTPN11: PMID 10022928, 8524272
- STAT4: PMID 10644731
- TYK2: PMID 8628273
- IRS2 {P}: PMID 8550573
- IFNAR2: PMID 9295335, 1468582, 24696235
- IFNAR2: PMID 8181059, 8496154, 7665574
References:
- Gutch MJ et al. (1992) Tyrosine phosphorylation is required for activation of an alpha interferon-stimulated transcription factor. Proc Natl Acad Sci U S A. PMID 1280824
- Uddin S et al. (1995) Interferon-alpha engages the insulin receptor substrate-1 to associate with the phosphatidylinositol 3'-kinase. J Biol Chem. PMID 7608146
- Colamonici OR et al. (1993) Identification of a novel subunit of the type I interferon receptor localized to human chromosome 21. J Biol Chem. PMID 8496154
- Platanias LC et al. (1996) The type I interferon receptor mediates tyrosine phosphorylation of insulin receptor substrate 2. J Biol Chem. PMID 8550573
- Fish EN et al. (1999) Activation of a CrkL-stat5 signaling complex by type I interferons. J Biol Chem. PMID 9872990
- Fu XY (1992) A transcription factor with SH2 and SH3 domains is directly activated by an interferon alpha-induced cytoplasmic protein tyrosine kinase(s). Cell. PMID 1638633
- Uddin S et al. (1997) Interaction of p59fyn with interferon-activated Jak kinases. Biochem Biophys Res Commun. PMID 9196040
- Novick D et al. (1994) The human interferon alpha/beta receptor: characterization and molecular cloning. Cell. PMID 8181059
- Liu B et al. (1998) Inhibition of Stat1-mediated gene activation by PIAS1. Proc Natl Acad Sci U S A. PMID 9724754
- Müller M et al. (1993) The protein tyrosine kinase JAK1 complements defects in interferon-alpha/beta and -gamma signal transduction. Nature. PMID 8232552
- Domanski P et al. (1995) Cloning and expression of a long form of the beta subunit of the interferon alpha beta receptor that is required for signaling. J Biol Chem. PMID 7665574
- Song MM et al. (1998) The suppressor of cytokine signaling (SOCS) 1 and SOCS3 but not SOCS2 proteins inhibit interferon-mediated antiviral and antiproliferative activities. J Biol Chem. PMID 9857039
- Samarajiwa SA et al. (2014) Soluble IFN receptor potentiates in vivo type I IFN signaling and exacerbates TLR4-mediated septic shock. J Immunol. PMID 24696235
- Farrar JD et al. (2000) Recruitment of Stat4 to the human interferon-alpha/beta receptor requires activated Stat2. J Biol Chem. PMID 10644731
- You M et al. (1999) Shp-2 tyrosine phosphatase functions as a negative regulator of the interferon-stimulated Jak/STAT pathway. Mol Cell Biol. PMID 10022928
- Uddin S et al. (1997) The IRS-pathway operates distinctively from the Stat-pathway in hematopoietic cells and transduces common and distinct signals during engagement of the insulin or interferon-alpha receptors. Blood. PMID 9326223
- Uddin S et al. (1996) Interaction of the c-cbl proto-oncogene product with the Tyk-2 protein tyrosine kinase. Biochem Biophys Res Commun. PMID 8780698
- Liu X et al. (2011) MicroRNA-499-5p promotes cellular invasion and tumor metastasis in colorectal cancer by targeting FOXO4 and PDCD4. Carcinogenesis. PMID 21934092
- Owczarek CM et al. (1997) Cloning and characterization of soluble and transmembrane isoforms of a novel component of the murine type I interferon receptor, IFNAR 2. J Biol Chem. PMID 9295335
- Platanias LC et al. (1999) CrkL and CrkII participate in the generation of the growth inhibitory effects of interferons on primary hematopoietic progenitors. Exp Hematol. PMID 10428508
- Yan H et al. (1996) Molecular characterization of an alpha interferon receptor 1 subunit (IFNaR1) domain required for TYK2 binding and signal transduction. Mol Cell Biol. PMID 8628273
- Baychelier F et al. (2007) Involvement of the Gab2 scaffolding adapter in type I interferon signalling. Cell Signal. PMID 17604604
- Ahmad S et al. (1997) The type I interferon receptor mediates tyrosine phosphorylation of the CrkL adaptor protein. J Biol Chem. PMID 9374471
- Asangani IA et al. (2008) MicroRNA-21 (miR-21) post-transcriptionally downregulates tumor suppressor Pdcd4 and stimulates invasion, intravasation and metastasis in colorectal cancer. Oncogene. PMID 17968323
- Uzé G et al. (1990) Genetic transfer of a functional human interferon alpha receptor into mouse cells: cloning and expression of its cDNA. Cell. PMID 2153461
- Burfoot MS et al. (1997) Janus kinase-dependent activation of insulin receptor substrate 1 in response to interleukin-4, oncostatin M, and the interferons. J Biol Chem. PMID 9305869
- Novick D et al. (1992) Soluble interferon-alpha receptor molecules are present in body fluids. FEBS Lett. PMID 1468582
- Uddin S et al. (1999) Activation of the p38 mitogen-activated protein kinase by type I interferons. J Biol Chem. PMID 10514501
- Beadling C et al. (1994) Activation of JAK kinases and STAT proteins by interleukin-2 and interferon alpha, but not the T cell antigen receptor, in human T lymphocytes. EMBO J. PMID 7988557
- David M et al. (1995) Differential regulation of the alpha/beta interferon-stimulated Jak/Stat pathway by the SH2 domain-containing tyrosine phosphatase SHPTP1. Mol Cell Biol. PMID 8524272
- Darnell JE Jr (1997) STATs and gene regulation. Science. PMID 9287210
- Schindler C et al. (1992) Interferon-dependent tyrosine phosphorylation of a latent cytoplasmic transcription factor. Science. PMID 1496401